INTELLECTUAL DEVELOPMENTAL DISORDER WITH POLYMICROGYRIA AND SEIZURES
Mus musculus, Rat Genome Database disease ontology annotations

This disease is a neurologic disorder characterized by developmental delay, mildly impaired intellectual development, seizures, and polymicrogyria on brain imaging.

Identifier: DOID:9009298
Synonyms: IDDPMGS
Parent terms: is a intellectual disability
Evidence codes: ISO sequence orthology

Genes annotated directly (1):
- Tcp1 (t-complex protein 1): ISO from ClinVar; ISO from OMIM
